Glyma.02G013900 targets
Glycine max, PlantRegMap

Method: promoter scan with the factor's binding motif, no further support

Genes with the motif in their promoter (521):
Glyma.16G085900 Glyma.16G132600 Glyma.09G147800 Glyma.06G129100 Glyma.14G111700 Glyma.18G089700 Glyma.05G058600 Glyma.05G044700 Glyma.11G118000 Glyma.10G185500 Glyma.08G279300 Glyma.03G043600 Glyma.19G161700 Glyma.11G238300 Glyma.07G095900 Glyma.12G105600 Glyma.17G249700 Glyma.08G271000 Glyma.12G227900 Glyma.16G136500 Glyma.10G013300 Glyma.06G243700 Glyma.06G057600 Glyma.08G110500 Glyma.11G201100
Glyma.18G286100 Glyma.02G108000 Glyma.19G076500 Glyma.09G126800 Glyma.16G057800 Glyma.05G013500 Glyma.09G080800 Glyma.07G148100 Glyma.01G024000 Glyma.09G190200 Glyma.16G023500 Glyma.12G191900 Glyma.10G254600 Glyma.18G238600 Glyma.09G186700 Glyma.11G110200 Glyma.20G052900 Glyma.05G211400 Glyma.15G001700 Glyma.13G302600 Glyma.13G012800 Glyma.07G132100 Glyma.05G157600 Glyma.19G121600 Glyma.01G159800
Glyma.04G215400 Glyma.19G172000 Glyma.04G035400 Glyma.13G174700 Glyma.20G128600 Glyma.07G125900 Glyma.07G154900 Glyma.13G013000 Glyma.04G098100 Glyma.U039800 Glyma.06G022700 Glyma.01G084100 Glyma.06G069300 Glyma.18G028300 Glyma.08G279900 Glyma.07G086700 Glyma.18G116300 Glyma.11G129900 Glyma.03G045300 Glyma.16G083900 Glyma.03G195900 Glyma.13G224100 Glyma.19G074800 Glyma.15G058800 Glyma.07G153400
Glyma.13G023700 Glyma.09G237300 Glyma.02G157200 Glyma.10G116300 Glyma.01G111200 Glyma.05G207600 Glyma.14G072700 Glyma.19G126000 Glyma.20G041900 Glyma.20G138800 Glyma.13G301800 Glyma.04G034200 Glyma.13G111600 Glyma.04G071700 Glyma.15G241000 Glyma.02G283200 Glyma.13G369400 Glyma.02G113400 Glyma.17G222700 Glyma.20G038900 Glyma.07G042900 Glyma.05G018000 Glyma.14G030600 Glyma.03G105100 Glyma.14G003300
Glyma.18G145100 Glyma.09G024600 Glyma.15G042100 Glyma.05G021600 Glyma.20G126500 Glyma.12G056900 Glyma.07G090400 Glyma.20G216500 Glyma.16G123800 Glyma.08G109200 Glyma.04G067700 Glyma.01G087200 Glyma.16G118000 Glyma.16G201300 Glyma.13G155400 Glyma.13G216900 Glyma.18G128700 Glyma.16G111400 Glyma.12G020600 Glyma.15G133900 Glyma.20G139200 Glyma.06G218400 Glyma.09G165200 Glyma.09G276700 Glyma.05G086300
Glyma.04G083600 Glyma.16G198700 Glyma.11G124900 Glyma.18G288600 Glyma.19G032100 Glyma.07G104500 Glyma.13G127100 Glyma.05G058100 Glyma.13G255800 Glyma.05G159900 Glyma.07G030700 Glyma.20G158200 Glyma.18G138600 Glyma.16G160400 Glyma.04G067500 Glyma.07G127000 Glyma.19G087800 Glyma.10G122700 Glyma.10G128000 Glyma.03G122000 Glyma.08G004100 Glyma.06G127400 Glyma.19G139100 Glyma.07G017900 Glyma.16G123300
Glyma.02G125700 Glyma.06G152700 Glyma.11G078800 Glyma.02G309600 Glyma.07G267500 Glyma.08G056700 Glyma.05G013200 Glyma.13G185700 Glyma.11G153200 Glyma.10G288000 Glyma.07G111300 Glyma.10G078900 Glyma.18G154900 Glyma.18G032400 Glyma.08G090400 Glyma.05G191600 Glyma.01G091400 Glyma.12G132400 Glyma.16G213000 Glyma.20G039000 Glyma.09G164600 Glyma.U029700 Glyma.13G231200 Glyma.10G162400 Glyma.13G364300
Glyma.03G134500 Glyma.14G048800 Glyma.10G090600 Glyma.04G045000 Glyma.18G294200 Glyma.18G268700 Glyma.02G297100 Glyma.18G147800 Glyma.08G360000 Glyma.06G160500 Glyma.13G173600 Glyma.06G099800 Glyma.09G277600 Glyma.08G110400 Glyma.09G078700 Glyma.02G284400 Glyma.03G064200 Glyma.09G127500 Glyma.02G078300 Glyma.20G241600 Glyma.10G167500 Glyma.18G215500 Glyma.07G213500 Glyma.04G235600 Glyma.06G020100
Glyma.20G139300 Glyma.08G281500 Glyma.11G209600 Glyma.18G265900 Glyma.01G202200 Glyma.14G221900 Glyma.08G275900 Glyma.06G207700 Glyma.08G328100 Glyma.20G136700 Glyma.11G107100 Glyma.14G062800 Glyma.04G157000 Glyma.18G084100 Glyma.08G138800 Glyma.01G088400 Glyma.07G033100 Glyma.07G135300 Glyma.03G111000 Glyma.06G224000 Glyma.17G030000 Glyma.19G002400 Glyma.12G061000 Glyma.18G289100 Glyma.07G027400
Glyma.06G050100 Glyma.16G154200 Glyma.03G097100 Glyma.17G234200 Glyma.03G115100 Glyma.05G030600 Glyma.03G044000 Glyma.19G129200 Glyma.01G175100 Glyma.05G226000 Glyma.13G015500 Glyma.04G238400 Glyma.07G161000 Glyma.U002700 Glyma.17G210500 Glyma.19G165700 Glyma.02G013900 Glyma.11G067300 Glyma.19G154500 Glyma.01G244500 Glyma.11G160500 Glyma.18G018900 Glyma.19G009600 Glyma.11G085300 Glyma.02G138900
Glyma.13G187400 Glyma.09G036500 Glyma.08G212300 Glyma.02G223700 Glyma.14G163300 Glyma.09G216300 Glyma.15G020800 Glyma.03G146400 Glyma.15G130600 Glyma.08G329700 Glyma.14G123400 Glyma.18G281700 Glyma.05G194400 Glyma.16G014100 Glyma.18G287700 Glyma.03G154800 Glyma.15G085200 Glyma.10G236300 Glyma.03G139900 Glyma.06G299700 Glyma.03G147900 Glyma.06G158900 Glyma.18G260800 Glyma.08G020100 Glyma.07G150700
Glyma.13G032000 Glyma.14G039000 Glyma.11G012700 Glyma.02G116900 Glyma.18G065800 Glyma.17G095200 Glyma.10G026600 Glyma.20G105100 Glyma.16G192100 Glyma.08G057100 Glyma.06G020000 Glyma.08G314700 Glyma.19G259100 Glyma.08G163700 Glyma.18G099500 Glyma.07G074700 Glyma.08G109500 Glyma.18G003900 Glyma.03G043000 Glyma.16G126900 Glyma.11G058300 Glyma.19G073200 Glyma.20G173700 Glyma.13G279900 Glyma.10G075700
Glyma.08G144700 Glyma.19G051200 Glyma.09G182000 Glyma.01G128400 Glyma.13G221000 Glyma.10G220000 Glyma.08G269700 Glyma.20G241500 Glyma.20G241700 Glyma.11G076500 Glyma.12G158800 Glyma.10G023400 Glyma.09G062700 Glyma.07G087400 Glyma.12G154800 Glyma.07G027500 Glyma.19G047700 Glyma.07G041000 Glyma.07G188600 Glyma.06G280900 Glyma.03G101200 Glyma.13G015000 Glyma.09G269900 Glyma.04G076500 Glyma.08G073600
Glyma.17G063300 Glyma.16G198200 Glyma.06G219900 Glyma.07G000800 Glyma.14G053300 Glyma.09G149900 Glyma.07G089900 Glyma.03G021700 Glyma.13G220100 Glyma.15G188900 Glyma.13G023800 Glyma.11G040600 Glyma.05G246000 Glyma.09G075200 Glyma.13G173300 Glyma.04G172000 Glyma.06G047500 Glyma.17G155700 Glyma.02G051700 Glyma.10G292200 Glyma.12G070200 Glyma.02G159800 Glyma.11G091600 Glyma.16G168500 Glyma.20G054000
Glyma.18G285800 Glyma.06G094900 Glyma.03G114800 Glyma.09G079300 Glyma.17G012500 Glyma.07G154000 Glyma.13G370400 Glyma.01G103900 Glyma.17G055100 Glyma.15G088400 Glyma.12G172900 Glyma.18G032600 Glyma.18G290100 Glyma.09G015800 Glyma.09G246700 Glyma.19G088400 Glyma.12G049500 Glyma.11G180300 Glyma.01G092800 Glyma.09G277900 Glyma.13G322500 Glyma.18G092400 Glyma.05G157500 Glyma.04G076300 Glyma.16G164700
Glyma.08G169100 Glyma.18G211000 Glyma.12G185600 Glyma.03G050500 Glyma.12G149900 Glyma.11G176700 Glyma.08G212100 Glyma.15G100700 Glyma.16G128100 Glyma.06G308800 Glyma.08G108900 Glyma.03G031700 Glyma.16G004400 Glyma.13G337200 Glyma.18G214600 Glyma.16G031400 Glyma.10G001400 Glyma.09G285600 Glyma.11G006900 Glyma.18G137800 Glyma.13G279800 Glyma.16G199700 Glyma.20G198800 Glyma.09G042500 Glyma.15G152900
Glyma.03G043500 Glyma.08G013500 Glyma.20G249100 Glyma.14G078000 Glyma.03G188000 Glyma.U003900 Glyma.08G241200 Glyma.07G234100 Glyma.12G144600 Glyma.12G054000 Glyma.07G141200 Glyma.11G137600 Glyma.13G015700 Glyma.09G217200 Glyma.04G005600 Glyma.08G110700 Glyma.02G259000 Glyma.15G066700 Glyma.17G247400 Glyma.14G052500 Glyma.02G200900 Glyma.12G026200 Glyma.18G174500 Glyma.02G088900 Glyma.17G148100
Glyma.11G177500 Glyma.02G265800 Glyma.16G146800 Glyma.16G197300 Glyma.05G205100 Glyma.10G008800 Glyma.05G066300 Glyma.16G009800 Glyma.10G081300 Glyma.15G203800 Glyma.04G184600 Glyma.18G201300 Glyma.16G106000 Glyma.02G130400 Glyma.19G007700 Glyma.11G061300 Glyma.05G092700 Glyma.16G061200 Glyma.08G064700 Glyma.05G101600 Glyma.05G048100 Glyma.09G236500 Glyma.08G138400 Glyma.11G160400 Glyma.02G243700
Glyma.11G132500 Glyma.11G176900 Glyma.03G195800 Glyma.03G010200 Glyma.09G130800 Glyma.04G059700 Glyma.18G183200 Glyma.08G356600 Glyma.02G064300 Glyma.12G094700 Glyma.06G325300 Glyma.03G254200 Glyma.16G030200 Glyma.15G126800 Glyma.07G185500 Glyma.12G222400 Glyma.06G243300 Glyma.20G111000 Glyma.10G040500 Glyma.04G048100 Glyma.18G076900 Glyma.19G188000 Glyma.09G189500 Glyma.20G229200 Glyma.10G256500
Glyma.13G082100 Glyma.06G061800 Glyma.16G195200 Glyma.16G203200 Glyma.13G137600 Glyma.15G043600 Glyma.13G259300 Glyma.03G160900 Glyma.18G221600 Glyma.10G291200 Glyma.17G049900 Glyma.10G246600 Glyma.16G149300 Glyma.10G262400 Glyma.05G197000 Glyma.13G012500 Glyma.16G031700 Glyma.04G167600 Glyma.09G237100 Glyma.12G118800 Glyma.13G204200 Glyma.11G078700 Glyma.08G133600 Glyma.17G165700 Glyma.14G173500
Glyma.19G151300 Glyma.04G183300 Glyma.15G012000 Glyma.02G047400 Glyma.08G331900 Glyma.19G215900 Glyma.07G196300 Glyma.13G329300 Glyma.13G061800 Glyma.03G154400 Glyma.17G126300 Glyma.08G361600 Glyma.20G062700 Glyma.09G049700 Glyma.01G008400 Glyma.07G243900 Glyma.16G173700 Glyma.05G016000 Glyma.11G137200 Glyma.16G025200 Glyma.10G043700
